Protein biosynthesis > ribosome biogenesis > small ribosomal subunit (SSU) > SSU processome > pre-40S ribosomal subunit nuclear assembly > UtpA module > assembly factor (UTP10)
Manihot esculenta, MapMan bin assignment (MapMan store resource 540)

Identifier: 17.1.3.2.1.2.2
Parent bin: Protein biosynthesis > ribosome biogenesis > small ribosomal subunit (SSU) > SSU processome > pre-40S ribosomal subunit nuclear assembly > UtpA module

Genes assigned to this bin (1):
- LOC110600363 (uncharacterized protein At3g06530)
